Pyrroloquinoline quinone biosynthesis in Actinomadura physcomitrii

Class: Cofactor biosynthesis. Proteins placed by automatic annotation (unreviewed entries).

Member: pyrroloquinoline-quinone synthase (EC 1.3.3.11). Genes: pqqC (F8568_004800, A0A6I4M5X0)
  6-(2-amino-2-carboxyethyl)-7,8-dioxo-1,2,3,4,7,8-hexahydroquinoline-2,4-dicarboxylate + 3 O2 = pyrroloquinoline quinone + 2 H2O2 + 2 H2O + H(+) [RHEA:10692]
Member: PqqA peptide cyclase (EC 1.21.98.4). Genes: pqqE (F8568_004810, A0A6I4M6C3)
  [PQQ precursor protein] + S-adenosyl-L-methionine = E-Y cross-linked-[PQQ precursor protein] + 5'-deoxyadenosine + L-methionine + H(+) [RHEA:56836]
Other members. Genes: pqqA (F8568_004790, A0A6I4M1S5), pqqB (F8568_004795, A0A6I4M5Z4), pqqD (F8568_004805, A0A6I4MC44)
